A KEGG organism pathway
Organism: Chthonomonas calidirosea (Prokaryotes > Bacteria > Armatimonadota > Chthonomonas)
Projected from a reference pathway through KEGG orthologs, so not all of it need apply to this organism.

## Reaction sequence 1
(1) L-Aspartate => 4-Phospho-L-aspartate. ATP + L-Aspartate <=> ADP + 4-Phospho-L-aspartate (R00480, EC 2.7.2.4). Catalysed by aspartate kinase: CCALI_00510.
(2) 4-Phospho-L-aspartate => L-Aspartate 4-semialdehyde. L-Aspartate 4-semialdehyde + Orthophosphate + NADP+ <=> 4-Phospho-L-aspartate + NADPH + H+ (R02291, EC 1.2.1.11). Catalysed by aspartate-semialdehyde dehydrogenase: CCALI_02467.
(3) L-Aspartate 4-semialdehyde => (2S,4S)-4-Hydroxy-2,3,4,5-tetrahydrodipicolinate. L-Aspartate 4-semialdehyde + Pyruvate <=> (2S,4S)-4-Hydroxy-2,3,4,5-tetrahydrodipicolinate + H2O (R10147, EC 4.3.3.7). Catalysed by 4-hydroxy-tetrahydrodipicolinate synthase: CCALI_02466, CCALI_02774.
(4) (2S,4S)-4-Hydroxy-2,3,4,5-tetrahydrodipicolinate => 2,3,4,5-Tetrahydrodipicolinate. 2,3,4,5-Tetrahydrodipicolinate + NAD+ + H2O <=> (2S,4S)-4-Hydroxy-2,3,4,5-tetrahydrodipicolinate + NADH + H+ (R04198, EC 1.17.1.8). Catalysed by 4-hydroxy-tetrahydrodipicolinate reductase: CCALI_01539. Alternatively: 2,3,4,5-Tetrahydrodipicolinate + NADP+ + H2O <=> (2S,4S)-4-Hydroxy-2,3,4,5-tetrahydrodipicolinate + NADPH + H+ (R04199, EC 1.17.1.8). Catalysed by 4-hydroxy-tetrahydrodipicolinate reductase: CCALI_01539.
(5) 2,3,4,5-Tetrahydrodipicolinate <=> LL-2,6-Diaminoheptanedioate. LL-2,6-Diaminoheptanedioate + 2-Oxoglutarate <=> 2,3,4,5-Tetrahydrodipicolinate + L-Glutamate + H2O (R07613, EC 2.6.1.83). Catalysed by LL-diaminopimelate aminotransferase: CCALI_02062.
(6) LL-2,6-Diaminoheptanedioate <=> meso-2,6-Diaminoheptanedioate (R02735, EC 5.1.1.7). Catalysed by diaminopimelate epimerase: CCALI_00460, CCALI_00521.
(7) meso-2,6-Diaminoheptanedioate => L-Lysine. meso-2,6-Diaminoheptanedioate <=> L-Lysine + CO2 (R00451, EC 4.1.1.20). Catalysed by diaminopimelate decarboxylase: CCALI_02587.

## Reaction sequence 2 (genes listed for only part of it)
(1) L-Aspartate => 4-Phospho-L-aspartate. Reaction R00480 (CCALI_00510), as in step 1 of reaction sequence 1.
(2) 4-Phospho-L-aspartate => L-Aspartate 4-semialdehyde. Reaction R02291 (CCALI_02467), as in step 2 of reaction sequence 1.
(3) L-Aspartate 4-semialdehyde => (2S,4S)-4-Hydroxy-2,3,4,5-tetrahydrodipicolinate. Reaction R10147 (CCALI_02466, CCALI_02774), as in step 3 of reaction sequence 1.
(4) (2S,4S)-4-Hydroxy-2,3,4,5-tetrahydrodipicolinate => 2,3,4,5-Tetrahydrodipicolinate. Reaction R04198 (CCALI_01539), as in step 4 of reaction sequence 1. Alternatively: Reaction R04199 (CCALI_01539), as in step 4 of reaction sequence 1.
(5) 2,3,4,5-Tetrahydrodipicolinate => N-Succinyl-2-L-amino-6-oxoheptanedioate. Reaction R04365. No gene is listed for this step.
(6) N-Succinyl-2-L-amino-6-oxoheptanedioate <=> N-Succinyl-LL-2,6-diaminoheptanedioate. N-Succinyl-LL-2,6-diaminoheptanedioate + 2-Oxoglutarate <=> N-Succinyl-2-L-amino-6-oxoheptanedioate + L-Glutamate (R04475, EC 2.6.1.17). Catalysed by acetylornithine/N-succinyldiaminopimelate aminotransferase: CCALI_02163.
(7) N-Succinyl-LL-2,6-diaminoheptanedioate => LL-2,6-Diaminoheptanedioate. N-Succinyl-LL-2,6-diaminoheptanedioate + H2O <=> Succinate + LL-2,6-Diaminoheptanedioate (R02734, EC 3.5.1.18). Catalysed by succinyl-diaminopimelate desuccinylase: CCALI_00701.
(8) LL-2,6-Diaminoheptanedioate <=> meso-2,6-Diaminoheptanedioate. Reaction R02735 (CCALI_00460, CCALI_00521), as in step 6 of reaction sequence 1.
(9) meso-2,6-Diaminoheptanedioate => L-Lysine. Reaction R00451 (CCALI_02587), as in step 7 of reaction sequence 1.

## Further reactions
* meso-2,6-Diaminoheptanedioate => UDP-N-acetylmuramoyl-L-alanyl-gamma-D-glutamyl-meso-2,6-diaminopimelate. ATP + UDP-N-acetylmuramoyl-L-alanyl-D-glutamate + meso-2,6-Diaminoheptanedioate <=> ADP + Orthophosphate + UDP-N-acetylmuramoyl-L-alanyl-gamma-D-glutamyl-meso-2,6-diaminopimelate (R02788, EC 6.3.2.13). Catalysed by UDP-N-acetylmuramoyl-L-alanyl-D-glutamate--2,6-diaminopimelate ligase: CCALI_00967.
* UDP-N-acetylmuramoyl-L-alanyl-gamma-D-glutamyl-meso-2,6-diaminopimelate => UDP-N-acetylmuramoyl-L-alanyl-D-glutamyl-6-carboxy-L-lysyl-D-alanyl-D-alanine. ATP + UDP-N-acetylmuramoyl-L-alanyl-gamma-D-glutamyl-meso-2,6-diaminopimelate + D-Alanyl-D-alanine <=> ADP + Orthophosphate + UDP-N-acetylmuramoyl-L-alanyl-D-glutamyl-6-carboxy-L-lysyl-D-alanyl-D-alanine (R04617, EC 6.3.2.10). Catalysed by UDP-N-acetylmuramoyl-tripeptide--D-alanyl-D-alanine ligase: CCALI_00968.
* L-Homoserine <=> L-Aspartate 4-semialdehyde. L-Homoserine + NAD+ <=> L-Aspartate 4-semialdehyde + NADH + H+ (R01773, EC 1.1.1.3). Catalysed by homoserine dehydrogenase: CCALI_00887.
* L-Homoserine <=> L-Aspartate 4-semialdehyde. L-Homoserine + NADP+ <=> L-Aspartate 4-semialdehyde + NADPH + H+ (R01775, EC 1.1.1.3). Catalysed by homoserine dehydrogenase: CCALI_00887.

The pathway described above: Lysine biosynthesis - Chthonomonas calidirosea
KEGG pathway ccz00300
Class: Metabolism > Amino acid metabolism

## Modules complete in this genome
* Lysine biosynthesis, DAP aminotransferase pathway, aspartate => lysine (M00527)
